Phospholipid biosynthesis in Alkalibacter rhizosphaerae ES005

Genome GCF_017352215.1 (Clostridia); 6 of 8 orthologous groups present.

- PlsC, 1-acyl-sn-glycerol-3-phosphate acyltransferase (COG0204; EC 2.3.1.51): J0B03_RS02140 (WP_207300242.1, 195 aa)
- CdsA, CDP-diglyceride synthetase (COG0575; EC 2.7.7.41): J0B03_RS01015 (WP_207300043.1, 264 aa)
- Cls, Phosphatidylserine/phosphatidylglycerophosphate/cardiolipin synthase (COG1502; EC 2.7.8.8): J0B03_RS10145 (WP_309485101.1, 482 aa)
- PgsA, Phosphatidylglycerophosphate synthase (COG0558; EC 2.7.8.5): J0B03_RS00510 (WP_207299951.1, 180 aa), J0B03_RS04595 (WP_207300683.1, 180 aa)
- PgpA, Phosphatidylglycerophosphatase A (COG1267; EC 3.1.3.27): J0B03_RS01755 (WP_207300176.1, 163 aa)
- PgpB, Membrane-associated phospholipid phosphatase (COG0671; EC 3.1.3.27): J0B03_RS05130 (WP_207300784.1, 179 aa)
Not found in this genome: PlsB (COG2937), Psd (COG0688)
